Clusters of the STRING functional association network
Organism: Shigella dysenteriae Sd197

Mixed, incl. DDE transposase sub-family, and InsA N-terminal domain: gef, SDY_0016, SDY_0017, SDY_0103, SDY_0351, SDY_0412, SDY_0413, SDY_0677, SDY_0678, SDY_1172, SDY_1173, SDY_1244, SDY_1476, SDY_1769, SDY_1833, SDY_1834, SDY_1902, SDY_1903, insB-67, insA-73, yeiJ, SDY_2124, SDY_2282, SDY_2283, SDY_2284, SDY_2503, SDY_2504, SDY_2627, SDY_2628, SDY_2640, SDY_2641, SDY_2861, SDY_3353, SDY_3354, SDY_3593, SDY_3594, SDY_3881, SDY_4178, SDY_4214, SDY_4300, SDY_4301, insA-132, insB-127, SDY_4312, SDY_4313, SDY_4515, SDY_4516, SDY_4517, SDY_4580, SDY_4581, SDY_4582, SDY_4593, SDY_4594
Mixed, incl. DDE transposase sub-family, and InsA N-terminal domain: SDY_0103, SDY_0351, SDY_0412, SDY_0413, SDY_0677, SDY_0678, SDY_1172, SDY_1173, SDY_1244, SDY_1476, SDY_1769, SDY_1833, SDY_1834, SDY_1902, SDY_1903, insB-67, insA-73, yeiJ, SDY_2124, SDY_2282, SDY_2283, SDY_2284, SDY_2503, SDY_2504, SDY_2627, SDY_2628, SDY_2640, SDY_2641, SDY_2861, SDY_3353, SDY_3354, SDY_3593, SDY_3594, SDY_3881, SDY_4178, SDY_4214, SDY_4300, SDY_4301, insA-132, insB-127, SDY_4312, SDY_4313, SDY_4580, SDY_4581, SDY_4582, SDY_4593, SDY_4594
Mixed, incl. DDE transposase sub-family, and InsA N-terminal domain: SDY_0103, SDY_0351, SDY_0412, SDY_0413, SDY_1172, SDY_1173, SDY_1244, SDY_1476, SDY_1769, SDY_1833, SDY_1834, SDY_1902, SDY_1903, insB-67, insA-73, yeiJ, SDY_2124, SDY_2503, SDY_2504, SDY_2627, SDY_2628, SDY_2640, SDY_2641, SDY_2861, SDY_3353, SDY_3354, SDY_3593, SDY_3594, SDY_3881, SDY_4178, SDY_4214, SDY_4300, SDY_4301, insA-132, insB-127, SDY_4312, SDY_4313, SDY_4580, SDY_4581, SDY_4582, SDY_4593, SDY_4594
Mixed, incl. DDE transposase sub-family, and InsA N-terminal domain: SDY_0103, SDY_0351, SDY_0412, SDY_0413, SDY_1172, SDY_1173, SDY_1244, SDY_1476, SDY_1769, SDY_1833, SDY_1834, SDY_1902, SDY_1903, insB-67, insA-73, yeiJ, SDY_2124, SDY_2627, SDY_2628, SDY_2640, SDY_2641, SDY_2861, SDY_3353, SDY_3354, SDY_3881, SDY_4178, SDY_4214, SDY_4312, SDY_4313, SDY_4580, SDY_4581, SDY_4582, SDY_4593, SDY_4594
Mixed, incl. DDE transposase sub-family, and InsA N-terminal domain: SDY_0103, SDY_0351, SDY_0412, SDY_0413, SDY_1244, SDY_1476, SDY_1769, SDY_1833, SDY_1834, SDY_1902, SDY_1903, insB-67, insA-73, yeiJ, SDY_2124, SDY_2640, SDY_2641, SDY_2861, SDY_3353, SDY_3354, SDY_3881, SDY_4178, SDY_4214, SDY_4580, SDY_4581, SDY_4582, SDY_4593, SDY_4594
Mixed, incl. Concentrative nucleoside transporter, and DDE transposase sub-family: SDY_0103, SDY_0351, SDY_1244, SDY_1476, SDY_1769, SDY_1833, SDY_1834, SDY_1902, SDY_1903, insB-67, insA-73, yeiJ, SDY_2124, SDY_2640, SDY_2641, SDY_2861, SDY_3353, SDY_3354, SDY_3881, SDY_4178, SDY_4214
DDE transposase sub-family, and Plasma membrane: SDY_0103, SDY_0351, SDY_1244, SDY_1476, SDY_1769, SDY_1902, SDY_1903, SDY_2124, SDY_2640, SDY_2641, SDY_2861, SDY_3353, SDY_3354, SDY_3881, SDY_4178, SDY_4214
DDE transposase sub-family, and Plasma membrane: SDY_0103, SDY_0351, SDY_1244, SDY_1476, SDY_1769, SDY_2124, SDY_3353, SDY_3354, SDY_4178, SDY_4214
Mixed, incl. Transposase, IS1: SDY_0351, SDY_1476, SDY_1769, SDY_3353, SDY_3354
Mixed, incl. SOS response, and UvrD/REP helicase N-terminal domain: recR, ybaB, uvrB, uvrC, ruvB, ruvA, ruvC, yebC, ntpA, SDY_1539, recN, oraA, recA, uvrD, rep, uvrA, lexA, sms
Mixed, incl. Excinuclease repair complex, and UvrD/REP helicase N-terminal domain: uvrB, uvrC, SDY_1539, recN, oraA, recA, uvrD, rep, uvrA, lexA, sms
Excinuclease repair complex: uvrB, uvrC, SDY_1539, uvrD, uvrA
Mixed, incl. DAHP synthase, class 1, and Peptide transport: SDY_0697, SDY_0698, SDY_0699, SDY_0700, aroG, aroH, ydgR, aroF
DDE transposase sub-family, and DDE transposase retroviral integrase sub-family: SDY_2409, SDY_2410, SDY_2411, SDY_2412, SDY_2413
Uncharacterized: insA-111, insB-105, SDY_3646, SDY_3647, SDY_3648
Mixed, incl. Integrase, catalytic core, and Transposase: SDY_0359, insB-16, insA-17, SDY_0467, SDY_0468, SDY_0469, SDY_0565, SDY_0566, SDY_0718, SDY_0719, SDY_0720, SDY_0721, SDY_0722, SDY_0723, SDY_0724, SDY_1018, SDY_1028, SDY_1029, SDY_1030, SDY_1158, SDY_1159, SDY_1160, SDY_1195, SDY_1196, SDY_1197, SDY_1198, insA-39, insB-36, SDY_1310, SDY_1311, SDY_1312, SDY_1313, SDY_1314, SDY_1315, SDY_1460, SDY_1930, SDY_1931, SDY_1932, SDY_1933, insA-71, SDY_1990, SDY_1991, SDY_1992, SDY_2294, SDY_2295, SDY_2296, SDY_2958, SDY_2959, SDY_2960, SDY_2961, SDY_3860, SDY_3861, SDY_3862, SDY_4291, SDY_4292, SDY_4470, SDY_4493, SDY_4494, SDY_4495, SDY_4496
Mixed, incl. DDE transposase sub-family, and Transposase: insB-16, insA-17, SDY_0467, SDY_0468, SDY_0469, SDY_0565, SDY_0566, SDY_0718, SDY_0719, SDY_0720, SDY_0721, SDY_0722, SDY_0723, SDY_0724, SDY_1028, SDY_1029, SDY_1030, SDY_1158, SDY_1159, SDY_1160, SDY_1310, SDY_1311, SDY_1312, SDY_1313, SDY_1314, SDY_1315, SDY_1930, SDY_1931, SDY_1932, SDY_1933, insA-71, SDY_1990, SDY_1991, SDY_1992, SDY_2294, SDY_2295, SDY_2296, SDY_2958, SDY_2959, SDY_2960, SDY_2961, SDY_3860, SDY_3861, SDY_3862, SDY_4291, SDY_4292, SDY_4493, SDY_4494, SDY_4495, SDY_4496
Mostly uncharacterized, incl. DDE transposase sub-family, and Transposase: insB-16, insA-17, SDY_0467, SDY_0468, SDY_0469, SDY_0718, SDY_0719, SDY_0720, SDY_0721, SDY_0722, SDY_0723, SDY_0724, SDY_1028, SDY_1029, SDY_1030, SDY_1158, SDY_1159, SDY_1160, SDY_1310, SDY_1311, SDY_1312, SDY_1313, SDY_1314, SDY_1315, SDY_1930, SDY_1931, SDY_1932, SDY_1933, insA-71, SDY_2294, SDY_2295, SDY_2296, SDY_2958, SDY_2959, SDY_2960, SDY_2961, SDY_3860, SDY_3861, SDY_3862, SDY_4493, SDY_4494, SDY_4495, SDY_4496
Mostly uncharacterized, incl. DDE transposase sub-family, and Transposase: insB-16, insA-17, SDY_0467, SDY_0468, SDY_0469, SDY_0718, SDY_0719, SDY_0720, SDY_0721, SDY_0722, SDY_0723, SDY_0724, SDY_1028, SDY_1029, SDY_1030, SDY_1158, SDY_1159, SDY_1160, SDY_1930, SDY_1931, SDY_1932, SDY_1933, insA-71, SDY_2294, SDY_2295, SDY_2296, SDY_2958, SDY_2959, SDY_2960, SDY_2961, SDY_3860, SDY_3861, SDY_3862, SDY_4493, SDY_4494, SDY_4495, SDY_4496
DNA recombination and repair protein RecA-like, ATP-binding domain, and Peptidase S24, LexA-like: recN, oraA, recA, lexA, sms
Mostly uncharacterized, incl. DDE transposase sub-family, and Transposase: insB-16, insA-17, SDY_0467, SDY_0468, SDY_0469, SDY_1028, SDY_1029, SDY_1030, SDY_1158, SDY_1159, SDY_1160, SDY_1930, SDY_1931, SDY_1932, SDY_1933, insA-71, SDY_2294, SDY_2295, SDY_2296, SDY_2958, SDY_2959, SDY_2960, SDY_2961, SDY_3860, SDY_3861, SDY_3862, SDY_4493, SDY_4494, SDY_4495, SDY_4496
Mostly uncharacterized, incl. DDE transposase sub-family, and Transposase: insB-16, insA-17, SDY_0467, SDY_0468, SDY_0469, SDY_1028, SDY_1029, SDY_1030, SDY_1158, SDY_1159, SDY_1160, SDY_2294, SDY_2295, SDY_2296, SDY_2958, SDY_2959, SDY_2960, SDY_2961, SDY_3860, SDY_3861, SDY_3862, SDY_4493, SDY_4494, SDY_4495, SDY_4496
Mixed, incl. DDE transposase sub-family, and Transposase: SDY_1028, SDY_1029, SDY_1030, SDY_1158, SDY_1159, SDY_1160, SDY_2294, SDY_2295, SDY_2296, SDY_2958, SDY_2959, SDY_2960, SDY_2961, SDY_3860, SDY_3861, SDY_3862, SDY_4493, SDY_4494, SDY_4495, SDY_4496
Mostly uncharacterized, incl. DDE transposase sub-family, and Transposase: SDY_1028, SDY_1029, SDY_1030, SDY_1158, SDY_1159, SDY_1160, SDY_2294, SDY_2295, SDY_2296, SDY_3860, SDY_3861, SDY_3862
Mixed, incl. DDE transposase sub-family, and Transposase: SDY_1158, SDY_1159, SDY_1160, SDY_2294, SDY_2295, SDY_2296
Mixed, incl. Transposase IS3/IS911family, and Integrase, catalytic core: insB-16, insA-17, SDY_0467, SDY_0468, SDY_0469
Mixed, incl. DDE transposase sub-family: SDY_1930, SDY_1931, SDY_1932, SDY_1933, insA-71
Mixed, incl. DDE transposase sub-family, and DDE transposase retroviral integrase sub-family: SDY_0718, SDY_0719, SDY_0720, SDY_0721, SDY_0722
Mixed, incl. Recombinase, conserved site, and Transposase: SDY_1310, SDY_1311, SDY_1312, SDY_1313, SDY_1314, SDY_1315
Mixed, incl. DDE transposase sub-family, and Transposase: SDY_1195, SDY_1196, SDY_1197, SDY_1198, insA-39, insB-36
Holliday junction resolvase complex, and Four-way junction helicase activity: ruvB, ruvA, ruvC, yebC, ntpA
Mixed, incl. Uncharacterised conserved protein UCP004509, Rem, and DDE transposase retroviral integrase sub-family: SDY_0580, SDY_0581, SDY_0582, SDY_0583, SDY_0584, SDY_0585, SDY_0586, SDY_0587
Mixed, incl. DDE transposase retroviral integrase sub-family, and DDE transposase retroviral integrase sub-family: SDY_1186, SDY_1187, SDY_1918, SDY_2842, SDY_2843, SDY_2844, SDY_2845, SDY_2846, SDY_2847, SDY_2848, insB-83, insA-87, SDY_2929, SDY_2930, SDY_4469
Mixed, incl. DDE transposase retroviral integrase sub-family, and Transposase: SDY_2842, SDY_2843, SDY_2844, SDY_2845, SDY_2846, SDY_2847, SDY_2848, insB-83, insA-87, SDY_4469
DDE transposase retroviral integrase sub-family, and Transposase: SDY_2844, SDY_2845, SDY_2846, SDY_2847, SDY_2848
Mixed, incl. Helicase superfamily c-terminal domain, and DNA damage sensor activity: sbcC, dinG, yejH, topB, SDY_2798, mutS, exo, recJ, deaD, SDY_3582, SDY_3586, polA, recQ, mutM, mutL
Mostly uncharacterized, incl. Domain of unknown function DUF4376, and Prophage tail fibre N-terminal: yabP, insB-9, insA-9, SDY_0238, SDY_0239, SDY_0240, SDY_0241, SDY_0312, SDY_0313, SDY_0314, SDY_0315, SDY_0769, SDY_0770, SDY_0771, SDY_0772, SDY_0773, SDY_0774, ybiU, SDY_0845, SDY_0846, SDY_0847, SDY_0848, SDY_1065, SDY_1066, SDY_1067, SDY_1068, SDY_1069, SDY_1078, SDY_1079, SDY_1080, SDY_1081, SDY_1082, SDY_1453, SDY_2004, SDY_2005, SDY_2006, SDY_2007, SDY_2140, SDY_2141, SDY_2757, SDY_2758, SDY_2759, SDY_2760, SDY_2761
Mixed, incl. Domain of unknown function DUF4376, and Prophage tail fibre N-terminal: SDY_0769, SDY_0770, SDY_0771, SDY_0772, SDY_0773, SDY_0774, ybiU, SDY_0845, SDY_0846, SDY_0847, SDY_0848, SDY_1065, SDY_1066, SDY_1067, SDY_1068, SDY_1069, SDY_1078, SDY_1079, SDY_1080, SDY_1081, SDY_1082, SDY_1453, SDY_2004, SDY_2005, SDY_2006, SDY_2007, SDY_2140, SDY_2141, SDY_2757, SDY_2758, SDY_2759, SDY_2760, SDY_2761
Mixed, incl. Domain of unknown function DUF4376, and Prophage tail fibre N-terminal: SDY_0845, SDY_0846, SDY_0847, SDY_0848, SDY_1065, SDY_1066, SDY_1067, SDY_1068, SDY_1069, SDY_1078, SDY_1079, SDY_1080, SDY_1081, SDY_1082, SDY_1453, SDY_2004, SDY_2005, SDY_2006, SDY_2007, SDY_2757, SDY_2758, SDY_2759, SDY_2760, SDY_2761
5-3 exonuclease, and Mismatched DNA binding: mutS, exo, polA, mutM, mutL
